A KEGG organism pathway
Organism: Virgibacillus salidurans (Prokaryotes > Bacteria > Bacilli > Virgibacillus)
Derived from the reference map by orthology, which does not show that the pathway is active here.

Reaction sequence 1:
1) Pyruvate + Thiamin diphosphate => 2-(alpha-Hydroxyethyl)thiamine diphosphate. Pyruvate + Thiamin diphosphate <=> 2-(alpha-Hydroxyethyl)thiamine diphosphate + CO2 (R00014, EC 1.2.4.1). Catalysed by pyruvate dehydrogenase E1 component subunit alpha: pdhA (KFZ58_08100), pdhA (KFZ58_14165); pyruvate dehydrogenase E1 component subunit beta: KFZ58_08105, KFZ58_14160.
2) 2-(alpha-Hydroxyethyl)thiamine diphosphate + Enzyme N6-(lipoyl)lysine <=> [Dihydrolipoyllysine-residue acetyltransferase] S-acetyldihydrolipoyllysine + Thiamin diphosphate (R03270, EC 1.2.4.1). Catalysed by pyruvate dehydrogenase E1 component subunit alpha: pdhA; pyruvate dehydrogenase E1 component subunit beta: KFZ58_08105, KFZ58_14160.
3) [Dihydrolipoyllysine-residue acetyltransferase] S-acetyldihydrolipoyllysine <=> Acetyl-CoA + Enzyme N6-(dihydrolipoyl)lysine. Acetyl-CoA + Enzyme N6-(dihydrolipoyl)lysine <=> CoA + [Dihydrolipoyllysine-residue acetyltransferase] S-acetyldihydrolipoyllysine (R02569, EC 2.3.1.12). Catalysed by pyruvate dehydrogenase E2 component (dihydrolipoyllysine-residue acetyltransferase): KFZ58_08110, KFZ58_14155.
* Alternative to steps 1-3: Pyruvate => Acetyl-CoA. Pyruvate + CoA + NAD+ <=> Acetyl-CoA + CO2 + NADH + H+ (R00209, EC 1.2.1.104). Catalysed by pyruvate dehydrogenase E1 component subunit alpha: pdhA; pyruvate dehydrogenase E1 component subunit beta: KFZ58_08105, KFZ58_14160; dihydrolipoyl dehydrogenase: lpdA (KFZ58_08115), lpdA (KFZ58_10090); pyruvate dehydrogenase E2 component (dihydrolipoyllysine-residue acetyltransferase): KFZ58_08110, KFZ58_14155.
4) Enzyme N6-(dihydrolipoyl)lysine <=> Enzyme N6-(lipoyl)lysine. Enzyme N6-(dihydrolipoyl)lysine + NAD+ <=> Enzyme N6-(lipoyl)lysine + NADH + H+ (R07618, EC 1.8.1.4). Catalysed by dihydrolipoyl dehydrogenase: lpdA.

Reaction sequence 2:
1) Acetyl-CoA <=> Acetyl phosphate. Acetyl-CoA + Orthophosphate <=> CoA + Acetyl phosphate (R00230, EC 2.3.1.8). Catalysed by phosphate acetyltransferase: pta (KFZ58_16910).
2) Acetyl phosphate <=> Acetate. ATP + Acetate <=> ADP + Acetyl phosphate (R00315, EC 2.7.2.1). Catalysed by acetate kinase: KFZ58_11640.

Further reactions:
* Oxaloacetate <=> (S)-Malate. (S)-Malate + NAD+ <=> Oxaloacetate + NADH + H+ (R00342, EC 1.1.1.37). Catalysed by malate dehydrogenase: mdh (KFZ58_11480).
* Phosphoenolpyruvate => Pyruvate. ATP + Pyruvate <=> ADP + Phosphoenolpyruvate (R00200, EC 2.7.1.40). Catalysed by pyruvate kinase: pyk (KFZ58_11505), KFZ58_17020.
* Acetate <=> Acetyl adenylate. ATP + Acetate <=> Diphosphate + Acetyl adenylate (R00316, EC 6.2.1.1). Catalysed by acetyl-CoA synthetase: acsA (KFZ58_00135), KFZ58_05175, KFZ58_07500.
* Acetyl adenylate <=> Acetyl-CoA. Acetyl adenylate + CoA <=> AMP + Acetyl-CoA (R00236, EC 6.2.1.1). Catalysed by acetyl-CoA synthetase: acsA, KFZ58_05175, KFZ58_07500.
* Acetyl-CoA => Acetoacetyl-CoA. 2 Acetyl-CoA <=> CoA + Acetoacetyl-CoA (R00238, EC 2.3.1.9). Catalysed by acetyl-CoA C-acetyltransferase: KFZ58_13895, KFZ58_14060, KFZ58_16860.
* Acetyl-CoA => (S)-Malate. (S)-Malate + CoA <=> Acetyl-CoA + H2O + Glyoxylate (R00472, EC 2.3.3.9). Catalysed by malate synthase: KFZ58_06150.
* (S)-Malate <=> Pyruvate. (S)-Malate + NAD+ <=> Pyruvate + CO2 + NADH + H+ (R00214, EC 1.1.1.38). Catalysed by malate dehydrogenase (oxaloacetate-decarboxylating): KFZ58_11530.
* Pyruvate => Oxaloacetate. ATP + Pyruvate + HCO3- <=> ADP + Orthophosphate + Oxaloacetate (R00344, EC 6.4.1.1). Catalysed by pyruvate carboxylase: pyc (KFZ58_08205).
* Acetyl-CoA => Malonyl-CoA. ATP + Acetyl-CoA + HCO3- <=> ADP + Orthophosphate + Malonyl-CoA (R00742, EC 6.4.1.2). Catalysed by acetyl-CoA carboxylase, biotin carboxylase subunit: KFZ58_09380, accC (KFZ58_10185); acetyl-CoA carboxylase carboxyl transferase subunit alpha: accA (KFZ58_11515); acetyl-CoA carboxylase carboxyl transferase subunit beta: KFZ58_11520; acetyl-CoA carboxylase biotin carboxyl carrier protein: KFZ58_09385, accB (KFZ58_10190), KFZ58_14135.
* Acetyl-CoA => alpha-Isopropylmalate. alpha-Isopropylmalate + CoA <=> Acetyl-CoA + 3-Methyl-2-oxobutanoic acid + H2O (R01213, EC 2.3.3.13). Catalysed by 2-isopropylmalate synthase: KFZ58_13620.
* (R)-Lactate => Pyruvate. (R)-Lactate + 2 Ferricytochrome c <=> Pyruvate + 2 Ferrocytochrome c + 2 H+ (R00197, EC 1.1.2.4). Catalysed by D-lactate dehydrogenase (cytochrome): KFZ58_07670.
* Oxaloacetate <=> Phosphoenolpyruvate. ATP + Oxaloacetate <=> ADP + Phosphoenolpyruvate + CO2 (R00341, EC 4.1.1.49). Catalysed by phosphoenolpyruvate carboxykinase (ATP): pckA (KFZ58_11925).
* Phosphoenolpyruvate => Pyruvate. Nucleoside triphosphate + Pyruvate <=> NDP + Phosphoenolpyruvate (R02320, EC 2.7.1.40). Catalysed by pyruvate kinase: pyk, KFZ58_17020.
* (S)-Malate <=> Fumarate. (S)-Malate <=> Fumarate + H2O (R01082, EC 4.2.1.2). Catalysed by fumarate hydratase, class II: fumC (KFZ58_06700).
* (S)-Malate <=> Oxaloacetate. (S)-Malate + FAD <=> Oxaloacetate + FADH2 (R01257, EC 1.1.5.4). Catalysed by malate dehydrogenase (quinone): mqo (KFZ58_15290), KFZ58_18660.
* (S)-Lactate => Acetate. (S)-Lactate + Oxygen <=> Acetate + CO2 + H2O (R00319, EC 1.13.12.4). Catalysed by lactate 2-monooxygenase: KFZ58_17145.
* (S)-Lactate <=> (R)-Lactate (R01450, EC 5.1.2.1). Catalysed by lactate racemase: larA (KFZ58_14420).
* Acetaldehyde <=> Acetyl-CoA. Acetaldehyde + CoA + NAD+ <=> Acetyl-CoA + NADH + H+ (R00228, EC 1.2.1.10). Catalysed by acetaldehyde/propanal dehydrogenase: KFZ58_14505.
* Acetaldehyde <=> Acetate. Acetaldehyde + NAD+ + H2O <=> Acetate + NADH + H+ (R00710, EC 1.2.1.3). Catalysed by aldehyde dehydrogenase (NAD+): KFZ58_06045, KFZ58_10030, KFZ58_13080, KFZ58_13320.
* Ethanol <=> Acetaldehyde. Ethanol + NAD+ <=> Acetaldehyde + NADH + H+ (R00754, EC 1.1.1.1). Catalysed by alcohol dehydrogenase: KFZ58_03980; S-(hydroxymethyl)glutathione dehydrogenase / alcohol dehydrogenase: KFZ58_02290.
* (R)-S-Lactoylglutathione => (R)-Lactate. (R)-S-Lactoylglutathione + H2O <=> Glutathione + (R)-Lactate (R01736, EC 3.1.2.6). Catalysed by hydroxyacylglutathione hydrolase: KFZ58_10375.
* Methylglyoxal => Pyruvate. Methylglyoxal + NAD+ + H2O <=> Pyruvate + NADH + H+ (R00203, EC 1.2.1.22). Catalysed by lactaldehyde dehydrogenase / glycolaldehyde dehydrogenase: aldA (KFZ58_13230).
* Methylglyoxal <=> (S)-Lactaldehyde. (S)-Lactaldehyde + NADP+ <=> Methylglyoxal + NADPH + H+ (R02260, EC 1.1.1.283). Catalysed by methylglyoxal/glyoxal reductase: KFZ58_13810.
* (S)-Lactaldehyde => (S)-Lactate. (S)-Lactaldehyde + NAD+ + H2O <=> (S)-Lactate + NADH + H+ (R01446, EC 1.2.1.22). Catalysed by lactaldehyde dehydrogenase / glycolaldehyde dehydrogenase: aldA.

Other genes on the map:
* KFZ58_06220: D-glycerate dehydrogenase [K00090; EC 1.1.1.79, 1.1.1.81, 1.1.1.215]

Compounds on the reference map, across all species:
Pyruvate; Acetyl-CoA; Acetate; Oxaloacetate; Succinate; Formate; Thiamin diphosphate; Phosphoenolpyruvate; Malonyl-CoA; Acetaldehyde; Fumarate; (S)-Malate; (S)-Lactate; Acetyl phosphate; (R)-Lactate; Acetoacetyl-CoA; (S)-Lactaldehyde; Ethanol; Methylglyoxal; (R)-Lactaldehyde; (R)-2-Hydroxybutane-1,2,4-tricarboxylate; (R)-2-Ethylmalate; alpha-Isopropylmalate; Acetylenedicarboxylate; (R)-S-Lactoylglutathione; 2-Hydroxyethylenedicarboxylate; 2-(alpha-Hydroxyethyl)thiamine diphosphate; Acetyl adenylate; 2-Propylmalate; Enzyme N6-(lipoyl)lysine; Enzyme N6-(dihydrolipoyl)lysine; [Dihydrolipoyllysine-residue acetyltransferase] S-acetyldihydrolipoyllysine

Name of this pathway: Pyruvate metabolism - Virgibacillus salidurans
KEGG pathway vik00620
Class: Metabolism > Carbohydrate metabolism

Modules complete in this genome:
* Phosphate acetyltransferase-acetate kinase pathway, acetyl-CoA => acetate (M00579)
* Pyruvate oxidation, pyruvate => acetyl-CoA (M00307)

Related pathways:
* Glycolysis / Gluconeogenesis; Citrate cycle (TCA cycle); Fatty acid biosynthesis; Alanine, aspartate and glutamate metabolism; Glycine, serine and threonine metabolism; Valine, leucine and isoleucine biosynthesis; Lysine biosynthesis; Glyoxylate and dicarboxylate metabolism; Propanoate metabolism; Butanoate metabolism; Nicotinate and nicotinamide metabolism
